Pathway: Riboflavin metabolism - Lodderomyces elongisporus
KEGG pathway lel00740
Organism: Lodderomyces elongisporus (Eukaryotes > Fungi > Ascomycetes > Pichiomycetes)
Projected from a reference pathway through KEGG orthologs, so not all of it need apply to this organism.
Class: Metabolism > Metabolism of cofactors and vitamins

[Riboflavin biosynthesis, fungi, GTP => riboflavin/FMN/FAD (module M00911, partly present)]
1) GTP => 2,5-Diamino-6-(5-phospho-D-ribosylamino)pyrimidin-4(3H)-one. GTP + 4 H2O <=> Formate + 2,5-Diamino-6-(5-phospho-D-ribosylamino)pyrimidin-4(3H)-one + 2 Orthophosphate (R00425, EC 3.5.4.25). Catalysed by GTP cyclohydrolase II: RIB1 (PVL30_000219).
2) 2,5-Diamino-6-(5-phospho-D-ribosylamino)pyrimidin-4(3H)-one => 2,5-Diamino-6-(5-phospho-D-ribitylamino)pyrimidin-4(3H)-one. 2,5-Diamino-6-(5-phospho-D-ribosylamino)pyrimidin-4(3H)-one + NADH + H+ <=> 2,5-Diamino-6-(5-phospho-D-ribitylamino)pyrimidin-4(3H)-one + NAD+ (R09375, EC 1.1.1.302). Catalysed by 2,5-diamino-6-(ribosylamino)-4(3H)-pyrimidinone 5'-phosphate reductase: RIB7 (PVL30_003061). Alternatively: 2,5-Diamino-6-(5-phospho-D-ribosylamino)pyrimidin-4(3H)-one + NADPH + H+ <=> 2,5-Diamino-6-(5-phospho-D-ribitylamino)pyrimidin-4(3H)-one + NADP+ (R09376, EC 1.1.1.302). Catalysed by 2,5-diamino-6-(ribosylamino)-4(3H)-pyrimidinone 5'-phosphate reductase: RIB7.
3) 2,5-Diamino-6-(5-phospho-D-ribitylamino)pyrimidin-4(3H)-one => 5-Amino-6-(5'-phospho-D-ribitylamino)uracil. 2,5-Diamino-6-(5-phospho-D-ribitylamino)pyrimidin-4(3H)-one + H2O <=> 5-Amino-6-(5'-phospho-D-ribitylamino)uracil + Ammonia (R09377). Catalysed by tRNA pseudouridine32 synthase / 2,5-diamino-6-(5-phospho-D-ribitylamino)-pyrimidin-4(3H)-one deaminase: RIB2 (PVL30_004594).
4) 5-Amino-6-(5'-phospho-D-ribitylamino)uracil => 5-Amino-6-(1-D-ribitylamino)uracil. Reaction R07280. No gene is listed for this step.
5) New starting compound: D-Ribulose 5-phosphate => L-3,4-Dihydroxybutan-2-one 4-phosphate. D-Ribulose 5-phosphate <=> L-3,4-Dihydroxybutan-2-one 4-phosphate + Formate (R07281, EC 4.1.99.12). Catalysed by 3,4-dihydroxy 2-butanone 4-phosphate synthase: RIB3 (PVL30_003093).
6) 5-Amino-6-(1-D-ribitylamino)uracil + L-3,4-Dihydroxybutan-2-one 4-phosphate => 6,7-Dimethyl-8-(D-ribityl)lumazine. 5-Amino-6-(1-D-ribitylamino)uracil + L-3,4-Dihydroxybutan-2-one 4-phosphate <=> 6,7-Dimethyl-8-(D-ribityl)lumazine + 2 H2O + Orthophosphate (R04457, EC 2.5.1.78). Catalysed by 6,7-dimethyl-8-ribityllumazine synthase: RIB4 (PVL30_001706).
7) 6,7-Dimethyl-8-(D-ribityl)lumazine => Riboflavin. Reaction R00066. No gene is listed for this step.
8) Riboflavin => FMN. ATP + Riboflavin <=> ADP + FMN (R00549, EC 2.7.1.26). Catalysed by riboflavin kinase: FMN1 (PVL30_002884).
9) FMN => FAD. ATP + FMN <=> Diphosphate + FAD (R00161, EC 2.7.7.2). Catalysed by FAD synthetase: FAD1 (PVL30_000450).

[Further reactions]
* FMN => Riboflavin. FMN + H2O <=> Riboflavin + Orthophosphate (R00548, EC 3.1.3.2). Catalysed by acid phosphatase: PHO5_1 (PVL30_000119); low molecular weight phosphotyrosine protein phosphatase: stp1 (PVL30_000369).
* Dimethylallyl diphosphate => Dimethylallyl phosphate. Dimethylallyl diphosphate + H2O <=> Dimethylallyl phosphate + Orthophosphate (R12896, EC 3.6.1.-). Catalysed by ADP-ribose diphosphatase: YSA1 (PVL30_003856).
